EMBL GEMs Desulfohalobium retbaense DSM 5692: Sulfur metabolism
Organism: Desulfohalobium retbaense DSM 5692
3 reactions and 3 genes.
The model file names no subsystems; reactions are grouped by the subsystem or pathway that their identifiers have in BiGG, VMH, KEGG or MetaCyc, so a group may be only a fragment of its pathway.

reaction | equation | compartment | EC | gene rule | PMID
Adenosine 5'-phosphosulfate reductase; | Adenosine 5'-phosphosulfate + Reduced thioredoxin → AMP + 2 H+ + Sulfite + Oxidized thioredoxin | cytosol | 1.8.4.10 | WP_015752192.1 | -
Sulfite reductase (ferredoxin dependent) | 8 H+ + Sulfite + 3 Ferredoxin (reduced form 4:2) → 3 H2O + Hydrogen sulfide + 3 Ferredoxin (oxidized form 4:2) | cytosol | - | WP_015750705.1 and WP_015751711.1 | -
Sulfite reductase (NADPH2) | 5 H+ + 3 NADPH + Sulfite → 3 H2O + Hydrogen sulfide + 3 NADP+ | cytosol | 1.8.1.2 | WP_015750705.1 and WP_015751711.1 | -

Genes: WP_015752192.1, WP_015750705.1, WP_015751711.1